Fatty acids biosynthesis in Parazoarcus communis TSPY31

Genome GCF_003111645.1 (Betaproteobacteria); 15 of 15 orthologous groups present.

- AccA, Acetyl-CoA carboxylase alpha subunit (COG0825; EC 6.4.1.2): CEW83_RS18565 (WP_108950683.1, 321 aa)
- AccB, Biotin carboxyl carrier protein (COG0511): CEW83_RS07765 (WP_108948832.1, 549 aa), CEW83_RS11085 (WP_108949394.1, 131 aa), CEW83_RS18330 (WP_108950641.1, 149 aa)
- AccC, Biotin carboxylase (COG0439; EC 6.3.4.14): CEW83_RS18325 (WP_108950640.1, 453 aa)
- AccD, Acetyl-CoA carboxylase beta subunit (COG0777; EC 6.4.1.2): CEW83_RS00450 (WP_108947583.1, 290 aa)
- FabD, Malonyl CoA-acyl carrier protein transacylase (COG0331; EC 2.3.1.39): CEW83_RS04130 (WP_108951193.1, 311 aa)
- FabH, 3-oxoacyl-[acyl-carrier-protein] synthase III (COG0332; EC 2.3.1.41;EC 2.3.1.180): CEW83_RS04125 (WP_108948207.1, 321 aa), CEW83_RS16025 (WP_108950232.1, 384 aa)
- FabG, 3-oxoacyl-[acyl-carrier-protein] reductase (COG1028; EC 1.1.1.100): CEW83_RS00275 (WP_108947560.1, 246 aa), CEW83_RS00280 (WP_108951097.1, 246 aa), CEW83_RS02115 (WP_108947871.1, 255 aa), CEW83_RS02545 (WP_108947944.1, 252 aa), CEW83_RS02575 (WP_108951148.1, 233 aa), CEW83_RS02620 (WP_108947956.1, 266 aa), CEW83_RS02650 (WP_108947961.1, 283 aa), CEW83_RS02685 (WP_108947967.1, 276 aa), CEW83_RS02735 (WP_108947976.1, 259 aa), CEW83_RS02795 (WP_108951155.1, 254 aa), CEW83_RS03530 (WP_108948110.1, 242 aa), CEW83_RS03705 (WP_108948137.1, 252 aa), CEW83_RS03715 (WP_108948139.1, 261 aa), CEW83_RS03835 (WP_108948157.1, 262 aa), CEW83_RS04135 (WP_108948208.1, 249 aa), CEW83_RS06075 (WP_234419006.1, 236 aa), CEW83_RS08440 (WP_108948947.1, 253 aa), CEW83_RS08590 (WP_108948972.1, 291 aa), CEW83_RS13895 (WP_108949879.1, 243 aa), CEW83_RS15920 (WP_108950213.1, 240 aa), CEW83_RS19940 (WP_108950915.1, 264 aa), CEW83_RS20115 (WP_108950949.1, 249 aa)
- FabA, 3-hydroxymyristoyl/3-hydroxydecanoyl-[acyl carrier protein] dehydratase (COG0764; EC 4.2.1.59): CEW83_RS04735 (WP_108948308.1, 145 aa), CEW83_RS21240 (WP_199915137.1, 108 aa)
- FabI, Enoyl-[acyl-carrier-protein] reductase (COG0623; EC 1.3.1.9): CEW83_RS05190 (WP_108948384.1, 263 aa), CEW83_RS07030 (WP_108951247.1, 259 aa)
- FabB, 3-oxoacyl-[acyl-carrier-protein] synthase (COG0304; EC 2.3.1.41): CEW83_RS04145 (WP_108951195.1, 411 aa), CEW83_RS15930 (WP_108950215.1, 265 aa), CEW83_RS15935 (WP_108950216.1, 401 aa), CEW83_RS15995 (WP_108950226.1, 526 aa)
- PaaJ, Acetyl-CoA acetyltransferase (COG0183; EC 2.3.1.9): CEW83_RS02565 (WP_199915191.1, 406 aa), CEW83_RS02645 (WP_108947960.1, 390 aa), CEW83_RS03545 (WP_234418974.1, 395 aa), CEW83_RS03895 (WP_108948167.1, 401 aa), CEW83_RS07990 (WP_108948866.1, 393 aa), CEW83_RS12625 (WP_108949661.1, 399 aa), CEW83_RS12650 (WP_108949666.1, 428 aa), CEW83_RS16115 (WP_108950248.1, 401 aa), CEW83_RS16905 (WP_108950382.1, 402 aa)
- FadB, 3-hydroxyacyl-CoA dehydrogenase (COG1250; EC 1.1.1.35): CEW83_RS00345 (WP_108947567.1, 284 aa), CEW83_RS02640 (WP_108951151.1, 301 aa), CEW83_RS03890 (WP_234418983.1, 506 aa), CEW83_RS12630 (WP_108949662.1, 793 aa), CEW83_RS12645 (WP_108949665.1, 669 aa), CEW83_RS16070 (WP_234419096.1, 492 aa)
- CaiD, Enoyl-CoA hydratase/carnithine racemase (COG1024; EC 4.2.1.17;EC 4.2.1.149): CEW83_RS00770 (WP_108947642.1, 576 aa), CEW83_RS02465 (WP_108947928.1, 266 aa), CEW83_RS02680 (WP_108947966.1, 280 aa), CEW83_RS03860 (WP_108948161.1, 281 aa), CEW83_RS03885 (WP_108948166.1, 264 aa), CEW83_RS04515 (WP_108948267.1, 266 aa), CEW83_RS10965 (WP_108949376.1, 258 aa), CEW83_RS12590 (WP_108949654.1, 266 aa), CEW83_RS12630 (WP_108949662.1, 793 aa), CEW83_RS12645 (WP_108949665.1, 669 aa), CEW83_RS12860 (WP_108949701.1, 260 aa), CEW83_RS16065 (WP_108950239.1, 271 aa), CEW83_RS16515 (WP_108950313.1, 260 aa), CEW83_RS16525 (WP_108950314.1, 263 aa), CEW83_RS16980 (WP_108950395.1, 262 aa), CEW83_RS18085 (WP_108950595.1, 375 aa)
- CaiA, Acyl-CoA dehydrogenase (COG1960; EC 1.3.99.-): CEW83_RS02455 (WP_108947926.1, 381 aa), CEW83_RS02460 (WP_108947927.1, 351 aa), CEW83_RS02470 (WP_199915190.1, 364 aa), CEW83_RS03390 (WP_108951169.1, 395 aa), CEW83_RS03865 (WP_108948162.1, 383 aa), CEW83_RS03870 (WP_108948163.1, 393 aa), CEW83_RS04485 (WP_108948262.1, 597 aa), CEW83_RS09305 (WP_108949090.1, 596 aa), CEW83_RS12655 (WP_108949667.1, 824 aa), CEW83_RS14980 (WP_108950051.1, 380 aa), CEW83_RS16720 (WP_108950349.1, 460 aa), CEW83_RS16910 (WP_108950383.1, 377 aa), CEW83_RS16970 (WP_108950393.1, 393 aa)
- AcpP, Acyl carrier protein (COG0236): CEW83_RS04140 (WP_108951194.1, 79 aa), CEW83_RS05510 (WP_234419002.1, 938 aa), CEW83_RS15985 (WP_108951472.1, 94 aa)
